Pathway: Thiamine metabolism - Weeksella virosa
KEGG pathway wvi00730
Organism: Weeksella virosa (Prokaryotes > Bacteria > Bacteroidota > Weeksella)
Derived from the reference map by orthology, which does not show that the pathway is active here.
Class: Metabolism > Metabolism of cofactors and vitamins

Thiamine salvage pathway, HMP/HET => TMP (module M00899, complete in this genome)
Step 1: 5-(2-Hydroxyethyl)-4-methylthiazole => 4-Methyl-5-(2-phosphooxyethyl)thiazole. ATP + 5-(2-Hydroxyethyl)-4-methylthiazole <=> ADP + 4-Methyl-5-(2-phosphooxyethyl)thiazole (R04448, EC 2.7.1.50). Catalysed by hydroxyethylthiazole kinase: Weevi_1391.
Step 2: New starting compound: 4-Amino-5-hydroxymethyl-2-methylpyrimidine => 4-Amino-2-methyl-5-(phosphooxymethyl)pyrimidine. ATP + 4-Amino-5-hydroxymethyl-2-methylpyrimidine <=> ADP + 4-Amino-2-methyl-5-(phosphooxymethyl)pyrimidine (R03471, EC 2.7.1.49). Catalysed by hydroxymethylpyrimidine/phosphomethylpyrimidine kinase: Weevi_1389.
Step 3: 4-Amino-2-methyl-5-(phosphooxymethyl)pyrimidine => 4-Amino-5-hydroxymethyl-2-methylpyrimidine diphosphate. ATP + 4-Amino-2-methyl-5-(phosphooxymethyl)pyrimidine <=> ADP + 4-Amino-5-hydroxymethyl-2-methylpyrimidine diphosphate (R04509, EC 2.7.4.7). Catalysed by hydroxymethylpyrimidine/phosphomethylpyrimidine kinase: Weevi_1389.
Step 4: 4-Amino-5-hydroxymethyl-2-methylpyrimidine diphosphate + 4-Methyl-5-(2-phosphooxyethyl)thiazole => Thiamin monophosphate. 4-Amino-5-hydroxymethyl-2-methylpyrimidine diphosphate + 4-Methyl-5-(2-phosphooxyethyl)thiazole <=> Diphosphate + Thiamin monophosphate (R03223, EC 2.5.1.3). Catalysed by thiamine-phosphate pyrophosphorylase: Weevi_1390.

Thiamine biosynthesis, archaea, AIR (+ NAD+) => TMP/TPP (module M00896, partly present)
Step 1: Glycine + NAD+ => ADP-5-ethyl-4-methylthiazole-2-carboxylate. Reaction R12026. No gene is listed for this step.
Step 2: ADP-5-ethyl-4-methylthiazole-2-carboxylate => 2-(2-Carboxy-4-methylthiazol-5-yl)ethyl phosphate. Reaction R10711. No gene is listed for this step.
Step 3: New starting compound: Aminoimidazole ribotide => 4-Amino-2-methyl-5-(phosphooxymethyl)pyrimidine. Reaction R03472. No gene is listed for this step.
Step 4: 4-Amino-2-methyl-5-(phosphooxymethyl)pyrimidine => 4-Amino-5-hydroxymethyl-2-methylpyrimidine diphosphate. Reaction R04509 (Weevi_1389), as in step 3 of module M00899.
Step 5: 4-Amino-5-hydroxymethyl-2-methylpyrimidine diphosphate + 2-(2-Carboxy-4-methylthiazol-5-yl)ethyl phosphate => Thiamin monophosphate. 4-Amino-5-hydroxymethyl-2-methylpyrimidine diphosphate + 2-(2-Carboxy-4-methylthiazol-5-yl)ethyl phosphate <=> Thiamin monophosphate + Diphosphate + CO2 (R10712, EC 2.5.1.3). Catalysed by thiamine-phosphate pyrophosphorylase: Weevi_1390.
Step 6: Thiamin monophosphate => Thiamin diphosphate. ATP + Thiamin monophosphate <=> ADP + Thiamin diphosphate (R00617, EC 2.7.4.16). Catalysed by thiamine-monophosphate kinase: Weevi_0855.

Further reactions
- Glycine => Iminoglycine. Glycine + Oxygen <=> Iminoglycine + Hydrogen peroxide (R07463, EC 1.4.3.19). Catalysed by glycine oxidase: Weevi_1209.
- Thiamin monophosphate => Thiamine. Thiamin monophosphate + H2O <=> Thiamine + Orthophosphate (R02135, EC 3.1.3.100). Catalysed by ribosome biogenesis GTPase / thiamine phosphate phosphatase: Weevi_1316.
- Thiamine => Thiamin diphosphate. ATP + Thiamine <=> AMP + Thiamin diphosphate (R00619, EC 2.7.6.2). Catalysed by thiamine pyrophosphokinase: Weevi_1826.
- Thiamin diphosphate => Thiamin monophosphate. Thiamin diphosphate + H2O <=> Thiamin monophosphate + Orthophosphate (R00615, EC 3.6.1.-). Catalysed by ribosome biogenesis GTPase / thiamine phosphate phosphatase: Weevi_1316.
- Thiamin diphosphate => Thiamin triphosphate. Thiamin diphosphate + ADP <=> Thiamin triphosphate + AMP (R11319, EC 2.7.4.3). Catalysed by adenylate kinase: Weevi_1361.
- Thiamine => 4-Amino-5-hydroxymethyl-2-methylpyrimidine + 5-(2-Hydroxyethyl)-4-methylthiazole. Thiamine + H2O <=> 4-Amino-5-hydroxymethyl-2-methylpyrimidine + 5-(2-Hydroxyethyl)-4-methylthiazole + H+ (R02133, EC 3.5.99.2). Catalysed by thiaminase (transcriptional activator TenA): Weevi_1388.
- 4-Amino-5-aminomethyl-2-methylpyrimidine => 4-Amino-5-hydroxymethyl-2-methylpyrimidine. 4-Amino-5-aminomethyl-2-methylpyrimidine + H2O <=> 4-Amino-5-hydroxymethyl-2-methylpyrimidine + Ammonia (R09993, EC 3.5.99.2). Catalysed by thiaminase (transcriptional activator TenA): Weevi_1388.
- D-Glyceraldehyde 3-phosphate + Pyruvate => 1-Deoxy-D-xylulose 5-phosphate. Pyruvate + D-Glyceraldehyde 3-phosphate <=> 1-Deoxy-D-xylulose 5-phosphate + CO2 (R05636, EC 2.2.1.7). Catalysed by 1-deoxy-D-xylulose-5-phosphate synthase: Weevi_1281.
- [Enzyme]-cysteine + L-Cysteine => [Enzyme]-S-sulfanylcysteine. [Enzyme]-cysteine + L-Cysteine <=> [Enzyme]-S-sulfanylcysteine + L-Alanine (R07460, EC 2.8.1.7). Catalysed by cysteine desulfurase: Weevi_1911.

Modules complete in this genome
- Thiamine salvage pathway, HMP/HET => TMP (M00899)
